TCA cycle in Candidatus Hepatoplasma crinochetorum Av

Genome GCF_000582535.1 (Mycoplasmota); 1 of 16 orthologous groups present.

- Mdh, Malate dehydrogenase (COG0039; EC 1.1.1.37): X271_RS02250 (WP_025208850.1, 317 aa)
  (S)-malate + NAD(+) = oxaloacetate + NADH + H(+)
Not found in this genome: GltA (COG0372), AcnA (COG1048), AcnB (COG1049), Icd (COG0538), IcdM (COG2838), LeuB (COG0473), SucA (COG0567), SucD (COG0074), SucC (COG0045), SdhA (COG1053), SdhB/FrdB (COG0479), TtdA (COG1951), FumA (COG1838), FumC (COG0114), AllD (COG2055)
